Organism: Parabacteroides distasonis ATCC 8503, genome GCF_000012845.1 (Bacteroidota); 15 of 17 orthologous groups of one pathway present.

- PorK, Type IX secretion system/gliding motility periplasmic component PorK/GldK, forms PorK-PorN ring (COG6063): BDI_RS16595 (WP_005863265.1, 475 aa)
- PorL, Type IX secretion system/gliding motility motor stator component PorL/GldL (COG6064): BDI_RS16590 (WP_011967275.1, 363 aa)
- PorM, Type IX secretion system/gliding motility motor rotor component PorM/GldM (COG6065): BDI_RS16585 (WP_005859860.1, 522 aa)
- PorN, Type IX secretion system/gliding motility periplasmic component PorN/GldN, forms PorK-PorN ring (COG6066): BDI_RS16580 (WP_011967274.1, 363 aa)
- PorP, Outer membrane porin, includes type IX secretion system component PorP/SprF (COG6067): BDI_RS16600 (WP_008772936.1, 315 aa)
- PorQ, Type IX secretion system outer membrane component PorQ (COG6068): BDI_RS18690 (WP_005858911.1, 336 aa)
- PorT, Type IX secretion system outer membrane porin PorT/SprT, contains beta-barrel domain (COG6069): BDI_RS02025 (WP_005855450.1, 422 aa), BDI_RS03075 (WP_005857766.1, 227 aa), BDI_RS04035 (WP_005857395.1, 224 aa), BDI_RS04145 (WP_008779783.1, 240 aa), BDI_RS09285 (WP_008778155.1, 233 aa), BDI_RS10240 (WP_008780069.1, 260 aa), BDI_RS11485 (WP_010184089.1, 204 aa), BDI_RS14795 (WP_009275489.1, 212 aa), BDI_RS15970 (WP_005859999.1, 255 aa), BDI_RS17260 (WP_005859551.1, 269 aa), BDI_RS17300 (WP_011967331.1, 462 aa), BDI_RS17420 (WP_005859488.1, 210 aa)
- PorU, Type IX secretion system sortase component PorU (COG6070): BDI_RS12870 (WP_011966902.1, 1124 aa)
- PorV, Type IX secretion system outer membrane component PorV/LptO (COG6071): BDI_RS12865 (WP_005861221.1, 400 aa)
- PorW, Type IX secretion system component PorW/SprE, contains TPR repeats (COG6072): BDI_RS15725 (WP_009275211.1, 1186 aa)
- Plug, Type IX secretion system periplasmic plug component (COG6074): BDI_RS05640 (WP_005856883.1, 422 aa)
- PorX, Response regulator PorX of type IX secretion system, combines REC and PglZ domains (COG6076): BDI_RS16690 (WP_005867323.1, 516 aa)
- SprA, Type IX secretion system outer membrane translocon component Sov/SprA (COG6073): BDI_RS13290 (WP_005861051.1, 2472 aa)
- CTD-A, Type IX system secreted protein, contains C-terminal sorting domain type A (COG6083): BDI_RS10325 (WP_009275745.1, 1143 aa), BDI_RS10330 (WP_011966678.1, 1511 aa), BDI_RS11460 (WP_237702615.1, 572 aa), BDI_RS13825 (WP_005860808.1, 749 aa), BDI_RS14140 (WP_227742506.1, 804 aa), BDI_RS14505 (WP_005860575.1, 187 aa), BDI_RS15030 (WP_011967103.1, 776 aa)
- CTD-B, Type IX system secreted protein, contains C-terminal sorting domain type B (COG6085): BDI_RS04045 (WP_008779773.1, 447 aa)
Not found in this genome: SprB (COG6075), CTD-C (COG6086)

Pathway or system: Type IX secretion/gliding motility system.
